MapMan bin: chaperones and co-chaperones > HSP60s > organelle > chaperones
Species: Physcomitrium patens
Database: MapMan bin assignment (MapMan 3, cosmoss V1.6)
Identifier: 29.6.2.2.2.1
Parent bin: chaperones and co-chaperones > HSP60s > organelle > chaperones

Genes assigned to this bin (13):
- Pp1s114_95V6.1
- Pp1s149_289V6.1
- Pp1s14_298V6.1
- Pp1s15_485V6.1
- Pp1s15_485V6.2
- Pp1s16_322V6.1
- Pp1s16_322V6.2
- Pp1s170_46V6.1
- Pp1s276_75V6.1
- Pp1s378_9V6.1
- Pp1s378_9V6.2
- Pp1s44_339V6.1
- Pp1s52_245V6.1
